Phospholipid metabolism in Ardenticatena maritima

Class: Lipid metabolism. Proteins placed by automatic annotation (unreviewed entries).

Member: acyl phosphate:glycerol-3-phosphate acyltransferase (EC 2.3.1.275). Genes: plsY (ARMA_0626, A0A0M8K5L3), plsY (ARMA_3089, A0A0M8KCC8)
  an acyl phosphate + sn-glycerol 3-phosphate = a 1-acyl-sn-glycero-3-phosphate + phosphate [RHEA:34075]
Member: phosphate acyltransferase (EC 2.3.1.274). Genes: plsX (ARMA_0401, A0A0M9UBL0)
  a fatty acyl-[ACP] + phosphate = an acyl phosphate + holo-[ACP] [RHEA:42292]
